RNA biosynthesis > RNA polymerase III-dependent transcription > TATA-box-binding protein (TBP)
Phyllostachys edulis, MapMan bin assignment (PLAZA 5.0)

Identifier: 15.4.1
Parent bin: RNA biosynthesis > RNA polymerase III-dependent transcription

Genes assigned to this bin (6):
- PH02Gene31579
- PH02Gene17400
- PH02Gene36615
- PH02Gene18048
- PH02Gene42241
- PH02Gene21531
